# Lentilactobacillus kefiri DH5

Carbohydrate-active enzymes of this genome, by CAZy family (locus or protein name [GenBank protein]).
Taxonomy ID: 33962
Lineage: cellular organisms; Bacteria; Bacillati; Bacillota; Bacilli; Lactobacillales; Lactobacillaceae; Lentilactobacillus
Glycoside Hydrolases (GH) in 26 proteins; GlycosylTransferases (GT) in 13 proteins; Carbohydrate Esterases (CE) in 2 proteins; Carbohydrate-Binding Modules (CBM) in 3 proteins

GH2
  DNL43_02265 [QGV24163.1]
  DNL43_07890 [QGV25192.1]
GH3
  DNL43_05785 [QGV24802.1]
GH13
  DNL43_07975 [QGV25209.1]
GH25
  DNL43_11675 [QGV25895.1]
  DNL43_00710 [QGV23920.1]
  DNL43_06740 [QGV24978.1]
  DNL43_08120 [QGV25234.1]
GH36
  DNL43_05950 [QGV24834.1]
  DNL43_06265 [QGV24890.1]
GH39
  DNL43_05925 (fragment) [QGV24829.1]
GH43
  DNL43_07810 [QGV25178.1]
GH65
  DNL43_04195 [QGV24507.1]
  DNL43_10765 [QGV25732.1]
GH73
  DNL43_02810 [QGV24265.1]
  DNL43_10965 [QGV25979.1]
  DNL43_10970 [QGV25767.1]
  DNL43_00895 [QGV23956.1]
GH78
  DNL43_05345 [QGV24718.1]
GH115
  DNL43_06795 [QGV24988.1]
GH127
  DNL43_06615 [QGV24955.1]
  DNL43_05970 [QGV24837.1]
GH146
  DNL43_05980 [QGV24839.1]
  DNL43_07405 [QGV25103.1]
GHnc
  DNL43_11720 [QGV25903.1]
GT2
  DNL43_01875 [QGV24115.1]
  DNL43_04150 [QGV24500.1]
  DNL43_03115 [QGV24317.1]
  DNL43_00665 [QGV23913.1]
  DNL43_04170 [QGV25938.1]
GT4
  DNL43_00580 [QGV23897.1]
  DNL43_00575 [QGV23896.1]
GT26
  DNL43_11605 [QGV25883.1]
GT28
  DNL43_01760 (MurG) [QGV24094.1]
GT51
  DNL43_09860 [QGV25562.1]
  DNL43_10625 [QGV25708.1]
GT119
  DNL43_01505 [QGV24047.1]
  DNL43_08835 [QGV25368.1]
CE4
  DNL43_06205 [QGV24878.1]
CE9
  DNL43_11625 (NagA) [QGV25887.1]
CBM50
  DNL43_09690 [QGV25529.1]
CBM50+GHnc
  DNL43_02780 [QGV24260.1]
CBM96
  DNL43_02255 [QGV24161.1]